IMP biosynthesis via de novo pathway in Sporomusa ovata

Class: Purine metabolism. Proteins placed by automatic annotation (unreviewed entries).

Sub-pathway: IMP from 5-formamido-1-(5-phospho-D-ribosyl)imidazole-4-carboxamide
Step 1 of 1: IMP cyclohydrolase (EC 3.5.4.10); phosphoribosylaminoimidazolecarboxamide formyltransferase (EC 2.1.2.3). Genes: purH (SpAn4DRAFT_4960, A0A0U1KWS2)
  IMP + H2O = 5-formamido-1-(5-phospho-D-ribosyl)imidazole-4-carboxamide [RHEA:18445]
  (6R)-10-formyltetrahydrofolate + 5-amino-1-(5-phospho-beta-D-ribosyl)imidazole-4-carboxamide = 5-formamido-1-(5-phospho-D-ribosyl)imidazole-4-carboxamide + (6S)-5,6,7,8-tetrahydrofolate [RHEA:22192]

Sub-pathway: N(1)-(5-phospho-D-ribosyl)glycinamide from 5-phospho-alpha-D-ribose 1-diphosphate
Step 1 of 2: amidophosphoribosyltransferase (EC 2.4.2.14). Genes: purF (SpAn4DRAFT_4957, A0A0U1KXA6)
  5-phospho-beta-D-ribosylamine + L-glutamate + diphosphate = 5-phospho-alpha-D-ribose 1-diphosphate + L-glutamine + H2O [RHEA:14905]
Step 2 of 2: phosphoribosylamine--glycine ligase (EC 6.3.4.13). Genes: purD (SpAn4DRAFT_4543, A0A0U1L7C1)
  5-phospho-beta-D-ribosylamine + glycine + ATP = N(1)-(5-phospho-beta-D-ribosyl)glycinamide + ADP + phosphate + H(+) [RHEA:17453]

Sub-pathway: N(2)-formyl-N(1)-(5-phospho-D-ribosyl)glycinamide from N(1)-(5-phospho-D-ribosyl)glycinamide (10-formyl THF route)
Step 1 of 1: phosphoribosylglycinamide formyltransferase 1 (EC 2.1.2.2). Genes: purN (SpAn4DRAFT_4959, A0A0U1KWU8)
  N(1)-(5-phospho-beta-D-ribosyl)glycinamide + (6R)-10-formyltetrahydrofolate = N(2)-formyl-N(1)-(5-phospho-beta-D-ribosyl)glycinamide + (6S)-5,6,7,8-tetrahydrofolate + H(+) [RHEA:15053]

Sub-pathway: 5-amino-1-(5-phospho-D-ribosyl)imidazole from N(2)-formyl-N(1)-(5-phospho-D-ribosyl)glycinamide
Step 2 of 2: phosphoribosylformylglycinamidine cyclo-ligase (EC 6.3.3.1). Genes: purM (SpAn4DRAFT_4958, A0A0U1KX21)
  2-formamido-N(1)-(5-O-phospho-beta-D-ribosyl)acetamidine + ATP = 5-amino-1-(5-phospho-beta-D-ribosyl)imidazole + ADP + phosphate + H(+) [RHEA:23032]

Sub-pathway: 5-amino-1-(5-phospho-D-ribosyl)imidazole-4-carboxylate from 5-amino-1-(5-phospho-D-ribosyl)imidazole (N5-CAIR route)
Step 2 of 2: 5-(carboxyamino)imidazole ribonucleotide mutase (EC 5.4.99.18). Genes: purE (SpAn4DRAFT_4955, A0A0U1KY83)
  5-carboxyamino-1-(5-phospho-D-ribosyl)imidazole + H(+) = 5-amino-1-(5-phospho-D-ribosyl)imidazole-4-carboxylate [RHEA:13193]

Sub-pathway: 5-amino-1-(5-phospho-D-ribosyl)imidazole-4-carboxamide from 5-amino-1-(5-phospho-D-ribosyl)imidazole-4-carboxylate
Step 1 of 2: phosphoribosylaminoimidazolesuccinocarboxamide synthase (EC 6.3.2.6). Genes: purC (SpAn4DRAFT_4956, A0A0U1KZ04)
  5-amino-1-(5-phospho-D-ribosyl)imidazole-4-carboxylate + L-aspartate + ATP = (2S)-2-[5-amino-1-(5-phospho-beta-D-ribosyl)imidazole-4-carboxamido]succinate + ADP + phosphate + 2 H(+) [RHEA:22628]
Step 2 of 2: adenylosuccinate lyase (EC 4.3.2.2). Genes: SpAn4DRAFT_2022 (A0A0U1KWG8)
  N(6)-(1,2-dicarboxyethyl)-AMP = fumarate + AMP [RHEA:16853]
  (2S)-2-[5-amino-1-(5-phospho-beta-D-ribosyl)imidazole-4-carboxamido]succinate = 5-amino-1-(5-phospho-beta-D-ribosyl)imidazole-4-carboxamide + fumarate [RHEA:23920]
